Mycolic acid biosynthesis - Chryseobacterium oryzae
KEGG pathway corz00074
Organism: Chryseobacterium oryzae (Prokaryotes > Bacteria > Bacteroidota > Chryseobacterium)
The steps and any description are KEGG's general ones. This genome's genes are matched to them by orthology.
Class: Metabolism > Lipid metabolism

[Reactions]
  Malonyl-CoA + Acyl-carrier protein => Malonyl-[acyl-carrier protein]. Malonyl-CoA + Acyl-carrier protein <=> CoA + Malonyl-[acyl-carrier protein] (R01626, EC 2.3.1.39). Catalysed by [acyl-carrier-protein] S-malonyltransferase: fabD (MTP08_00940).

[Other genes on the map]
  MTP08_11595: acyl carrier protein [K02078]
  MTP08_12645: phosphopantetheine-binding protein [K02078]
  MTP08_12855: phosphopantetheine-binding protein [K02078]
  MTP08_06640: acyl-ACP desaturase [K03921; EC 1.14.19.2, 1.14.19.11, 1.14.19.26]
